# SCLT1
Organism: Homo sapiens
Evidence: text mining, prediction, high-throughput screens or automatic expansion of pathway diagrams; not curated as such by hand
Identifier: Q96NL6
Protein name: Sodium channel and clathrin linker 1

Text-mined or predicted regulation:
1. Transcription factors without a cited paper, each regulates transcription of SCLT1: CEBPA, E2F1, FOS, FOXA1, GATA2, HNF4A, RUNX1, TFAP2C [PAZAR, DoRothEA confidence D]; CEBPB [ENCODE-proximal]